MapMan bin: Protein biosynthesis > ribosome biogenesis > large ribosomal subunit (LSU) > LSU proteome > component RPL10a
Species: Selaginella moellendorffii
Database: MapMan bin assignment (PLAZA 5.0)
Identifier: 17.1.2.1.10
Parent bin: Protein biosynthesis > ribosome biogenesis > large ribosomal subunit (LSU) > LSU proteome

Genes assigned to this bin (1):
- SMO356G0476
